Acarbose and validamycin biosynthesis - Corynebacterium bovis
KEGG pathway cbov00525
Organism: Corynebacterium bovis (Prokaryotes > Bacteria > Actinomycetota > Corynebacterium)
The steps and any description are KEGG's general ones. This genome's genes are matched to them by orthology.
Only part of this genome's gene assignments is listed here.
Class: Metabolism > Biosynthesis of other secondary metabolites

[Reactions]
  D-Glucose 1-phosphate => dTDP-glucose. dTTP + D-Glucose 1-phosphate <=> Diphosphate + dTDP-glucose (R02328, EC 2.7.7.24). Catalysed by glucose-1-phosphate thymidylyltransferase: rmlA (CBOVI_01630).
  dTDP-glucose => dTDP-4-oxo-6-deoxy-D-glucose. dTDP-glucose <=> dTDP-4-oxo-6-deoxy-D-glucose + H2O (R06513, EC 4.2.1.46). Catalysed by dTDP-glucose 4,6-dehydratase: rmlB (CBOVI_01615).
